Organism: Eucalyptus grandis
Source: MapMan bin assignment (MapMan 3, Phytozome 201)

Genes assigned to this bin (1):
- LOC104440579

MapMan bin: tetrapyrrole synthesis > protochlorophyllide reductase
Identifier: 19.14
Parent bin: tetrapyrrole synthesis
